Pathway: Streptomycin biosynthesis - Deinococcus ficus
KEGG pathway dfc00521
Organism: Deinococcus ficus (Prokaryotes > Bacteria > Deinococcota > Deinococcus)
The steps and any description are KEGG's general ones. This genome's genes are matched to them by orthology.
Class: Metabolism > Biosynthesis of other secondary metabolites

Streptomycin is an aminocyclitol-aminoglycoside antibiotic produced by Streptomyces griseus. Streptomycin consists of aminocyclitol (streptidine), 6-deoxyhexose (streptose), and N-methyl-L-glucosamine moieties, which are formed by independent biosynthetic pathways. All of the moieties are derived from D-glucose. The streptidine moiety is synthesized via myo-inositol, which is then oxidized at C-1 and transaminated to give scyllo-inosamine. After phosphorylation, the compound is transamidinated by arginine. The same procedure is repeated at the C-3 position. The streptose moiety is made from D-glucose via a dTDP-glucose pathway. The exact biosynthetic route for the N-methyl-L-glucosamine moiety is unknown, though the biosynthetic gene cluster have been proposed.

## Reactions
* D-Glucose 1-phosphate => dTDP-glucose. dTTP + D-Glucose 1-phosphate <=> Diphosphate + dTDP-glucose (R02328, EC 2.7.7.24). Catalysed by glucose-1-phosphate thymidylyltransferase: DFI_04955, DFI_16820, DFI_17790.
* dTDP-4-oxo-6-deoxy-D-glucose <=> dTDP-4-dehydro-beta-L-rhamnose (R06514, EC 5.1.3.13). Catalysed by dTDP-4-dehydrorhamnose 3,5-epimerase: DFI_18050.
* D-Glucose 1-phosphate <=> D-Glucose 6-phosphate (R08639, EC 5.4.2.2). Catalysed by phosphoglucomutase: DFI_09680.
* 1D-myo-Inositol 3-phosphate => myo-Inositol. 1D-myo-Inositol 3-phosphate + H2O <=> myo-Inositol + Orthophosphate (R01187, EC 3.1.3.25). Catalysed by myo-inositol-1(or 4)-monophosphatase: DFI_05680, DFI_10790.
* D-Glucose => D-Glucose 6-phosphate. ATP + D-Glucose <=> ADP + D-Glucose 6-phosphate (R00299, EC 2.7.1.2). Catalysed by glucokinase: DFI_00190, DFI_15260.
